A KEGG organism pathway
Organism: Streptococcus parasanguinis ATCC 15912 (Prokaryotes > Bacteria > Bacilli > Streptococcus)
Derived from the reference map by orthology, which does not show that the pathway is active here.

Interactions and regulation (reference wiring, genes placed by orthology)
* Orthophosphate is linked to the complex of pstB + pstA + pstC + pstS (relation type not given).
* L-Glutamine is linked to the complex of artM + HMPREF0833_10632 [glnH] (relation type not given).
* Hemine is linked to the complex of HMPREF0833_10755 [hrtA] + HMPREF0833_10754 [hrtB] (relation type not given).
* Spermidine/Putrescine is linked to the complex of potA + HMPREF0833_10713 [potB] + HMPREF0833_10712 [potC] + HMPREF0833_10711 [potD] (relation type not given).
* L-Cystine is linked to the complex of artM + HMPREF0833_11993 [tcyB] + HMPREF0833_11085 [tcyA] (relation type not given).
* L-Cystine is linked to the complex of glnQ + HMPREF0833_11739 [tcyM] + HMPREF0833_11738 [tcyL] + HMPREF0833_11737 [tcyK] (relation type not given).
* Maltose/Maltodextrin is linked to HMPREF0833_11797 [msmX] (relation type not given).
* Betaine/Choline/L-Proline is linked to the complex of HMPREF0833_11728 [opuA] + HMPREF0833_11729 [opuC] (relation type not given).
* Galactose oligosaccharide/Cyclomaltodextrin/Maltodextrin is linked to the complex of HMPREF0833_11797 [msmX] + HMPREF0833_11421 [ganQ] + HMPREF0833_11420 [ganP] + mdxE (relation type not given).
* L-Lysine is linked to the complex of artM + HMPREF0833_11923 [lysX1] (relation type not given).
* L-Valine/L-Leucine/L-Isoleucine is linked to the complex of livF + HMPREF0833_10963 [livG] + HMPREF0833_10964 [livM] + HMPREF0833_10965 [livH] + HMPREF0833_10966 [livK] (relation type not given).
* Bacitracin is linked to the complex of HMPREF0833_10105 [braD]/HMPREF0833_10128 [braD] + HMPREF0833_10106 [braE]/HMPREF0833_10129 [braE] (relation type not given).
* Melibiose/Raffinose/Isomaltotriose is linked to the complex of HMPREF0833_11797 [msmX] + HMPREF0833_10746 [msmG] + HMPREF0833_10747 [msmF] + HMPREF0833_10748 [msmE] (relation type not given).
* Mannitol/D-Sorbitol is linked to HMPREF0833_11797 [msmX] (relation type not given).
* D-Methionine is linked to the complex of HMPREF0833_11082 [metN] + metI + HMPREF0833_11084 [metQ] (relation type not given).
* Sucrose/Maltose/alpha,alpha-Trehalose is linked to HMPREF0833_11797 [msmX] (relation type not given).
* Aldotetraouronic acid is linked to the complex of HMPREF0833_11632 [lplC] + HMPREF0833_11631 [lplB] + HMPREF0833_11633 [lplA] (relation type not given).
* Oligopeptide is linked to the complex of oppF + oppD + HMPREF0833_11936 [oppC] + HMPREF0833_11935 [oppB] + sarA (relation type not given).
* Cellobiose is linked to HMPREF0833_11797 [msmX] (relation type not given).
* alpha-1,5-L-Arabinobiose/alpha-1,5-L-Arabinotriose/alpha-1,5-L-Arabinotetraose is linked to HMPREF0833_11797 [msmX] (relation type not given).
* Chitobiose is linked to HMPREF0833_11797 [msmX] (relation type not given).
* D-Glucose/D-Mannose is linked to HMPREF0833_11797 [msmX] (relation type not given).
* Adenosine/Inosine/Uridine is linked to the complex of HMPREF0833_10655 [bmpA] + HMPREF0833_10652 [nupC] + HMPREF0833_10654 [nupA] + HMPREF0833_10653 [nupB] (relation type not given).
* Zinc cation is linked to the complex of HMPREF0833_11621 [znuC] + HMPREF0833_11622 [znuB] + HMPREF0833_10099 [znuA]/HMPREF0833_11623 [znuA] (relation type not given).
* Manganese/Zinc cation is linked to the complex of mntA + mtsC + fimA (relation type not given).
* AI-2/D-Ribose/D-Xylose is linked to HMPREF0833_11675 [rbsB] (relation type not given).
* Biotin is linked to HMPREF0833_10278 [bioY] (relation type not given).
* Biotin is linked to the complex of HMPREF0833_11070 [ecfT]/HMPREF0833_11183 [ecfT]/HMPREF0833_11457 [ecfT] + HMPREF0833_11182 [ecfA1]/HMPREF0833_11459 [ecfA1] + HMPREF0833_10278 [bioY] + HMPREF0833_11181 [ecfA2]/HMPREF0833_11458 [ecfA2] (relation type not given).

Genes
* HMPREF0833_10711: putative spermidine/putrescine ABC transporter, periplasmic spermidine/putrescine-binding protein PotD [K11069]
* HMPREF0833_10712: putative spermidine/putrescine ABC transporter, permease protein PotC [K11070]
* HMPREF0833_10713: ABC transporter, permease protein [K11071]
* potA (HMPREF0833_10714): spermidine/putrescine ABC transporter, ATP-binding protein PotA [K11072; EC 7.6.2.11]
* HMPREF0833_11729: ABC transporter, substrate-binding protein, QAT family [K05845]
* HMPREF0833_11728: ABC transporter, ATP-binding protein [K05847; EC 7.6.2.9]
* HMPREF0833_11797: ABC transporter, ATP-binding protein [K10112; EC 7.5.2.-]
* mdxE (HMPREF0833_11419): maltodextrin-binding protein MdxE [K15770]
* HMPREF0833_11420: ABC transporter, permease protein [K15771]
* HMPREF0833_11421: ABC transporter, permease protein [K15772]
* HMPREF0833_10748: ABC transporter, solute-binding protein [K10117]
* HMPREF0833_10747: ABC transporter, permease protein [K10118]
* HMPREF0833_10746: ABC transporter, permease protein [K10119]
* HMPREF0833_11633: ABC transporter, solute-binding protein [K17318]
* HMPREF0833_11631: ABC transporter, permease protein [K17319]
* HMPREF0833_11632: putative protein LplC [K17320]
* HMPREF0833_10655: basic membrane protein [K07335]
* HMPREF0833_10653: branched-chain amino acid ABC transporter, permease protein [K23535]
* HMPREF0833_10652: branched-chain amino acid ABC transporter, permease protein [K23536]
* HMPREF0833_10654: ABC transporter, ATP-binding protein [K23537]
* HMPREF0833_11675: sugar-binding domain protein [K10439]
* pstS (HMPREF0833_10267): phosphate binding protein [K02040]
* pstC (HMPREF0833_10268): phosphate ABC transporter, permease protein PstC [K02037]
* pstA (HMPREF0833_10269): phosphate ABC transporter, permease protein PstA [K02038]
* pstB (HMPREF0833_10270): phosphate ABC transporter, ATP-binding protein [K02036; EC 7.3.2.1]
* pstB (HMPREF0833_10271): phosphate ABC transporter, ATP-binding protein [K02036; EC 7.3.2.1]
* HMPREF0833_10632: ABC transporter, permease protein [K10036]
* artM (HMPREF0833_10633): arginine ABC transporter, ATP-binding protein ArtM [K10038; EC 7.4.2.1]
* HMPREF0833_11085: ABC transporter, substrate-binding protein, family 3 [K02424]
* HMPREF0833_11993: ABC transporter, permease protein [K10009]
* artM (HMPREF0833_11994): arginine ABC transporter, ATP-binding protein ArtM [K10010; EC 7.4.2.1]
* HMPREF0833_11737: ABC transporter, substrate-binding protein, family 3 [K16957]
* HMPREF0833_11738: ABC transporter, permease protein [K16958]
* HMPREF0833_11739: ABC transporter, permease protein [K16959]
* glnQ (HMPREF0833_11740): glutamine ABC transporter, ATP-binding protein GlnQ [K16960; EC 7.4.2.1]
* HMPREF0833_11923: ABC transporter, permease protein [K17073]
* artM (HMPREF0833_11922): arginine ABC transporter, ATP-binding protein ArtM [K17076]
* HMPREF0833_10966: receptor family ligand-binding protein [K01999]
* HMPREF0833_10965: branched-chain amino acid ABC transporter, permease protein [K01997]
* HMPREF0833_10964: branched-chain amino acid ABC transporter, permease protein [K01998]
* HMPREF0833_10963: ABC transporter, ATP-binding protein [K01995]
* livF (HMPREF0833_10962): high-affinity branched-chain amino acid ABC transporter, ATP-binding protein LivF [K01996]
* HMPREF0833_11084: putative D-methionine-binding lipoprotein MetQ [K02073]
* metI (HMPREF0833_11081): D-methionine transport system permease protein MetI [K02072]
* HMPREF0833_11082: ABC transporter, ATP-binding protein [K02071]
* sarA (HMPREF0833_10130): oligopeptide-binding protein SarA [K15580]
* sarA (HMPREF0833_10150): oligopeptide-binding protein SarA [K15580]
* sarA (HMPREF0833_10730): oligopeptide-binding protein SarA [K15580]
* sarA (HMPREF0833_11720): oligopeptide-binding protein SarA [K15580]
* sarA (HMPREF0833_11934): oligopeptide-binding protein SarA [K15580]
* HMPREF0833_11935: ABC transporter, permease protein [K15581]
* HMPREF0833_11936: putative oligopeptide ABC transporter, permease protein OppC [K15582]
* oppD (HMPREF0833_11937): oligopeptide transport ATP-binding protein OppD [K15583]
* oppF (HMPREF0833_11938): oligopeptide ABC transporter, ATP-binding protein OppF [K10823]
* HMPREF0833_10099: ABC transporter, substrate-binding protein [K09815]
* HMPREF0833_11623: ABC transporter, substrate-binding protein [K09815]
* HMPREF0833_11622: ABC 3 transport family protein [K09816]
* HMPREF0833_11621: ABC transporter, ATP-binding protein [K09817; EC 7.2.2.20]
* fimA (HMPREF0833_11706): manganese ABC transporter substrate-binding lipoprotein [K19971]
* mtsC (HMPREF0833_11707): metal ion ABC transporter, permease protein [K19972]
* mntA (HMPREF0833_11708): manganese transport system ATP-binding protein MntA [K10830; EC 7.2.2.5]
* HMPREF0833_10278: BioY family protein [K03523]
* HMPREF0833_11070: cobalt transport protein [K16785]
* HMPREF0833_11183: cobalt transport protein [K16785]
* HMPREF0833_11457: cobalt transport protein [K16785]
* HMPREF0833_11182: ABC transporter, ATP-binding protein [K16786; EC 7.-.-.-]
* HMPREF0833_11459: ABC transporter, ATP-binding protein [K16786; EC 7.-.-.-]
* HMPREF0833_11181: ABC transporter, ATP-binding protein [K16787; EC 7.-.-.-]
* HMPREF0833_11458: ABC transporter, ATP-binding protein [K16787; EC 7.-.-.-]
* HMPREF0833_11643: ABC-2 type transporter [K11051]
* HMPREF0833_11642: putative daunorubicin/doxorubicin resistance ATP-binding protein DrrA [K11050]
* HMPREF0833_10754: efflux ABC transporter, permease protein [K09813]
* HMPREF0833_10755: ABC transporter, ATP-binding protein [K09814; EC 7.6.2.-]
* HMPREF0833_10106: efflux ABC transporter, permease protein [K19084]
* HMPREF0833_10129: hypothetical protein [K19084]
* HMPREF0833_10105: putative bacteriocin export ABC transporter, lactococcin 972 group [K19083]
* HMPREF0833_10128: putative bacteriocin export ABC transporter, lactococcin 972 group [K19083]
* HMPREF0833_10847: putative cell division protein FtsX [K09811]
* ftsE (HMPREF0833_10848): cell division ATP-binding protein FtsE [K09812]
* HMPREF0833_10648: ABC transporter, ATP-binding protein [K18889]
* HMPREF0833_10647: ABC transporter, ATP-binding protein [K18890]
* HMPREF0833_10931: ABC transporter, ATP-binding protein [K18216]
* HMPREF0833_10930: ABC transporter, ATP-binding protein [K18217]
* HMPREF0833_10533: ABC transporter, ATP-binding protein [K18887]
* HMPREF0833_10635: ABC transporter, ATP-binding protein [K18887]
* HMPREF0833_10807: ABC transporter, ATP-binding protein [K18887]
* HMPREF0833_11114: ABC transporter, ATP-binding protein [K18887]
* HMPREF0833_10532: ABC transporter, ATP-binding protein [K18888]
* HMPREF0833_10634: ABC transporter, ATP-binding protein [K18888]
* HMPREF0833_10806: ABC transporter, ATP-binding protein [K18888]
* HMPREF0833_11113: ABC transporter, ATP-binding protein [K18888]

Name of this pathway: ABC transporters - Streptococcus parasanguinis ATCC 15912
KEGG pathway scp02010
Class: Environmental Information Processing > Membrane transport
